CDP-diacylglycerol biosynthesis in Parvibaculum lavamentivorans DS-1

Class: Phospholipid metabolism. Proteins placed by automatic annotation (unreviewed entries).

Sub-pathway: CDP-diacylglycerol from sn-glycerol 3-phosphate
Step 3 of 3: phosphatidate cytidylyltransferase (EC 2.7.7.41). Genes: Plav_3191 (A7HY14)
  a 1,2-diacyl-sn-glycero-3-phosphate + CTP + H(+) = a CDP-1,2-diacyl-sn-glycerol + diphosphate [RHEA:16229]
